Betaine biosynthesis via choline pathway in Brettanomyces naardenensis

Class: Amine and polyamine biosynthesis. Proteins placed by automatic annotation (unreviewed entries).

Sub-pathway: betaine aldehyde from choline (monooxygenase route)
Step 1 of 1: choline monooxygenase (EC 1.14.15.7). Genes: BRENAR_LOCUS3535 (A0A448YPF2)
  choline + 2 reduced [2Fe-2S]-[ferredoxin] + O2 + 2 H(+) = betaine aldehyde hydrate + 2 oxidized [2Fe-2S]-[ferredoxin] + H2O [RHEA:17769]
